Organism: Rattus norvegicus (translated from human by orthology)
Evidence: text mining, prediction, high-throughput screens or automatic expansion of pathway diagrams; not curated as such by hand

Text-mined or predicted regulation:
Transcription factors without a cited paper, each regulates transcription of [this gene product]: A0A8I5ZMQ8, A6IHU9, Egr1, Esr1, Foxa1, Runx1, Tfap2c [PAZAR, DoRothEA confidence D]

Target: Ugt3a1
Identifier: A0A0G2K4R2